A KEGG organism pathway
Organism: Meiothermus taiwanensis (Prokaryotes > Bacteria > Deinococcota > Meiothermus)
Derived from the reference map by orthology, which does not show that the pathway is active here.

[Reaction sequence 1 (genes listed for only part of it)]
(1) Glycine => L-Serine. 5,10-Methylenetetrahydrofolate + Glycine + H2O <=> Tetrahydrofolate + L-Serine (R00945, EC 2.1.2.1). Catalysed by glycine hydroxymethyltransferase: Mtai_v1c01900.
(2) L-Serine => Hydroxypyruvate. L-Serine + Glyoxylate <=> Hydroxypyruvate + Glycine (R00588, EC 2.6.1.45). Catalysed by alanine-glyoxylate transaminase / serine-glyoxylate transaminase / serine-pyruvate transaminase: Mtai_v1c04700.
(3) Hydroxypyruvate => D-Glycerate. Reaction R01388. No gene is listed for this step.
(4) D-Glycerate => 2-Phospho-D-glycerate. D-Glycerate + ATP <=> 2-Phospho-D-glycerate + ADP (R08572, EC 2.7.1.165). Catalysed by glycerate 2-kinase: Mtai_v1c23600.
(5) 2-Phospho-D-glycerate <=> Phosphoenolpyruvate. 2-Phospho-D-glycerate <=> Phosphoenolpyruvate + H2O (R00658, EC 4.2.1.11). Catalysed by enolase 1/2/3: eno (Mtai_v1c00030).
(6) Phosphoenolpyruvate => Oxaloacetate. Orthophosphate + Oxaloacetate <=> H2O + Phosphoenolpyruvate + CO2 (R00345, EC 4.1.1.31). Catalysed by phosphoenolpyruvate carboxylase: Mtai_v1c19480.
(7) Oxaloacetate => (S)-Malate. (S)-Malate + NAD+ <=> Oxaloacetate + NADH + H+ (R00342, EC 1.1.1.37). Catalysed by malate dehydrogenase: Mtai_v1c07280.
(8) (S)-Malate => L-Malyl-CoA. Reaction R01256. No gene is listed for this step.
(9) L-Malyl-CoA => Glyoxylate. Reaction R00473. No gene is listed for this step.
(10) Glyoxylate => Glycine. Reaction R00588 (Mtai_v1c04700), as in step 2 of reaction sequence 1.

[Reaction sequence 2 (genes listed for only part of it)]
(1) 3-Phospho-D-glycerate => 3-Phosphonooxypyruvate. 3-Phospho-D-glycerate + NAD+ <=> 3-Phosphonooxypyruvate + NADH + H+ (R01513, EC 1.1.1.95). Catalysed by D-3-phosphoglycerate dehydrogenase / 2-oxoglutarate reductase: Mtai_v1c01340.
(2) 3-Phosphonooxypyruvate => O-Phospho-L-serine. Reaction R04173. No gene is listed for this step.
(3) O-Phospho-L-serine => L-Serine. O-Phospho-L-serine + H2O <=> L-Serine + Orthophosphate (R00582, EC 3.1.3.3). Catalysed by phosphoserine phosphatase: Mtai_v1c11610.

[Reaction sequence 3 (genes listed for only part of it)]
(1) D-Ribulose 5-phosphate + Formaldehyde => D-arabino-Hex-3-ulose 6-phosphate. Reaction R05338. No gene is listed for this step.
(2) D-arabino-Hex-3-ulose 6-phosphate => D-Fructose 6-phosphate. Reaction R05339. No gene is listed for this step.
(3) D-Fructose 6-phosphate => D-Fructose 1,6-bisphosphate. ATP + D-Fructose 6-phosphate <=> ADP + D-Fructose 1,6-bisphosphate (R00756, EC 2.7.1.11). Catalysed by 6-phosphofructokinase 1: Mtai_v1c03330, Mtai_v1c29410.
(4) D-Fructose 1,6-bisphosphate <=> D-Glyceraldehyde 3-phosphate. D-Fructose 1,6-bisphosphate <=> Glycerone phosphate + D-Glyceraldehyde 3-phosphate (R01068, EC 4.1.2.13). Catalysed by fructose-bisphosphate aldolase, class II: Mtai_v1c02200; fructose-bisphosphate aldolase, class I: Mtai_v1c29350.

[Further reactions]
  Acetate <=> Acetyl-CoA. ATP + Acetate + CoA <=> AMP + Diphosphate + Acetyl-CoA (R00235, EC 6.2.1.1). Catalysed by acetyl-CoA synthetase: Mtai_v1c16730, Mtai_v1c16740, Mtai_v1c16770, Mtai_v1c21530.
  (2R)-O-Phospho-3-sulfolactate => (2R)-3-Sulfolactate. (2R)-O-Phospho-3-sulfolactate + H2O <=> (2R)-3-Sulfolactate + Orthophosphate (R05789, EC 3.1.3.71). Catalysed by 2-phosphosulfolactate phosphatase: Mtai_v1c08670.
  (2R)-3-Sulfolactate => 3-Sulfopyruvate. (2R)-3-Sulfolactate + NAD+ <=> 3-Sulfopyruvate + NADH + H+ (R07136, EC 1.1.1.37). Catalysed by malate dehydrogenase: Mtai_v1c07280.
  D-Fructose 1,6-bisphosphate => D-Fructose 6-phosphate. D-Fructose 1,6-bisphosphate + H2O <=> D-Fructose 6-phosphate + Orthophosphate (R00762, EC 3.1.3.11). Catalysed by fructose-1,6-bisphosphatase II: Mtai_v1c13220.
  L-Serine => 5,10-Methylenetetrahydromethanopterin. L-Serine + 5,6,7,8-Tetrahydromethanopterin <=> 5,10-Methylenetetrahydromethanopterin + Glycine + H2O (R09099, EC 2.1.2.1). Catalysed by glycine hydroxymethyltransferase: Mtai_v1c01900.
  2-Phospho-D-glycerate <=> 3-Phospho-D-glycerate (R01518, EC 5.4.2.11, 5.4.2.12). Catalysed by 2,3-bisphosphoglycerate-dependent phosphoglycerate mutase: Mtai_v1c01950; 2,3-bisphosphoglycerate-independent phosphoglycerate mutase: Mtai_v1c18130; 2,3-bisphosphoglycerate-dependent phosphoglycerate mutase: Mtai_v1c26100, Mtai_v1c00480; 2,3-bisphosphoglycerate-independent phosphoglycerate mutase: Mtai_v1c03850.
  Pyruvate => Phosphoenolpyruvate. ATP + Pyruvate + H2O <=> AMP + Phosphoenolpyruvate + Orthophosphate (R00199, EC 2.7.9.2). Catalysed by pyruvate, water dikinase: Mtai_v1c05610.
  (R)-(Homo)2-citrate => cis-(Homo)2-aconitate. (R)-(Homo)2-citrate <=> cis-(Homo)2-aconitate + H2O (R10392, EC 4.2.1.114). Catalysed by methanogen homoaconitase large subunit: Mtai_v1c23270; methanogen homoaconitase small subunit: Mtai_v1c23260.
  cis-(Homo)2-aconitate => (-)-threo-Iso(homo)2-citrate. cis-(Homo)2-aconitate + H2O <=> (-)-threo-Iso(homo)2-citrate (R10393, EC 4.2.1.114). Catalysed by methanogen homoaconitase large subunit: Mtai_v1c23270; methanogen homoaconitase small subunit: Mtai_v1c23260.
  (R)-(Homo)3-citrate => cis-(Homo)3-aconitate. (R)-(Homo)3-citrate <=> cis-(Homo)3-aconitate + H2O (R10395, EC 4.2.1.114). Catalysed by methanogen homoaconitase large subunit: Mtai_v1c23270; methanogen homoaconitase small subunit: Mtai_v1c23260.
  cis-(Homo)3-aconitate => (-)-threo-Iso(homo)3-citrate. cis-(Homo)3-aconitate + H2O <=> (-)-threo-Iso(homo)3-citrate (R10396, EC 4.2.1.114). Catalysed by methanogen homoaconitase large subunit: Mtai_v1c23270; methanogen homoaconitase small subunit: Mtai_v1c23260.

This pathway is Methane metabolism - Meiothermus taiwanensis.
KEGG pathway mtai00680
Class: Metabolism > Energy metabolism
